Organism: Aspergillus pseudotamarii. Proteins placed by automatic annotation (unreviewed entries).

Sub-pathway: (R)-pantoate from 3-methyl-2-oxobutanoate
Step 1 of 2: 3-methyl-2-oxobutanoate hydroxymethyltransferase (EC 2.1.2.11). Genes: BDV38DRAFT_275010 (A0A5N6SFZ0), BDV38DRAFT_293836 (A0A5N6SP03)
  (6R)-5,10-methylene-5,6,7,8-tetrahydrofolate + 3-methyl-2-oxobutanoate + H2O = 2-dehydropantoate + (6S)-5,6,7,8-tetrahydrofolate [RHEA:11824]

Sub-pathway: (R)-pantothenate from (R)-pantoate and beta-alanine
Step 1 of 1: pantoate--beta-alanine ligase (AMP-forming) (EC 6.3.2.1). Genes: BDV38DRAFT_260642 (A0A5N6SHP9)
  (R)-pantoate + beta-alanine + ATP = (R)-pantothenate + AMP + diphosphate + H(+) [RHEA:10912]

Pathway: (R)-pantothenate biosynthesis (cofactor biosynthesis) in Aspergillus pseudotamarii.
